Organism: Actinomyces ruminicola. Proteins placed by automatic annotation (unreviewed entries).

Sub-pathway: AMP from ADP
Step 1 of 1: adenylate kinase (EC 2.7.4.3). Genes: adk (SAMN05216355_101580, A0A1H0A4H3)
  AMP + ATP = 2 ADP [RHEA:12973]

Sub-pathway: AMP from adenine
Step 1 of 1: adenine phosphoribosyltransferase (EC 2.4.2.7). Genes: apt (SAMN05216355_10635, A0A1H0C803)
  AMP + diphosphate = 5-phospho-alpha-D-ribose 1-diphosphate + adenine [RHEA:16609]

Pathway: AMP biosynthesis via salvage pathway (purine metabolism) in Actinomyces ruminicola.
